L-methionine biosynthesis via de novo pathway in Staphylococcus massiliensis S46

Class: Amino-acid biosynthesis. Proteins placed by automatic annotation (unreviewed entries).

Sub-pathway: L-homoserine from L-aspartate
Step 1 of 3: aspartate kinase (EC 2.7.2.4). Genes: C273_09579 (K9AGE2)
  L-aspartate + ATP = 4-phospho-L-aspartate + ADP [RHEA:23776]
Step 2 of 3: aspartate-semialdehyde dehydrogenase (EC 1.2.1.11). Genes: asd (C273_08391, K9AII8)
  L-aspartate 4-semialdehyde + phosphate + NADP(+) = 4-phospho-L-aspartate + NADPH + H(+) [RHEA:24284]
Step 3 of 3: homoserine dehydrogenase (EC 1.1.1.3). Genes: C273_09584 (K9AGF7)
  L-homoserine + NADP(+) = L-aspartate 4-semialdehyde + NADPH + H(+) [RHEA:15761]

Not placed at a step:
Other members. Genes: C273_05697 (K9B314)
